# Tgfbr3
Organism: Mus musculus (translated from human by orthology)
Modification: phosphorylation
Evidence: text mining, prediction, high-throughput screens or automatic expansion of pathway diagrams; not curated as such by hand; the effect may be indirect

Proteins and sites reported downstream:
1. Src: Tyr418 [REACH; PMID 25499979]; Tyr424 [REACH; PMID 25499979]